Protein biosynthesis > ribosome biogenesis > large ribosomal subunit (LSU) > LSU processome > pre-60S ribosomal subunit nuclear assembly > regulatory GTPase (NUG2)
Eucalyptus grandis, MapMan bin assignment (PLAZA 5.0)

Identifier: 17.1.2.2.1.15
Parent bin: Protein biosynthesis > ribosome biogenesis > large ribosomal subunit (LSU) > LSU processome > pre-60S ribosomal subunit nuclear assembly

Genes assigned to this bin (1):
- LOC104450142 (nuclear/nucleolar GTPase 2)
